DUMP biosynthesis in Mucilaginibacter arboris

Class: Pyrimidine metabolism. Proteins placed by automatic annotation (unreviewed entries).

Sub-pathway: dUMP from dCTP (dUTP route)
Step 2 of 2: dUTP diphosphatase (EC 3.6.1.23). Genes: dut (GO621_00300, A0A7K1SRN9)
  dUTP + H2O = dUMP + diphosphate + H(+) [RHEA:10248]
